Pathway: Lipoic acid metabolism - Fundicoccus culcitae
KEGG pathway fct00785
Organism: Fundicoccus culcitae (Prokaryotes > Bacteria > Bacilli > Fundicoccus)
The steps and any description are KEGG's general ones. This genome's genes are matched to them by orthology.
Class: Metabolism > Metabolism of cofactors and vitamins

[Pyruvate oxidation, pyruvate => acetyl-CoA (module M00307, complete in this genome)]
Step 1: Pyruvate + Thiamin diphosphate => 2-(alpha-Hydroxyethyl)thiamine diphosphate. Pyruvate + Thiamin diphosphate <=> 2-(alpha-Hydroxyethyl)thiamine diphosphate + CO2 (R00014, EC 1.2.4.1). Catalysed by pyruvate dehydrogenase E1 component subunit alpha: pdhA (NRE15_00995); pyruvate dehydrogenase E1 component subunit beta: NRE15_01000.
Step 2: 2-(alpha-Hydroxyethyl)thiamine diphosphate + Enzyme N6-(lipoyl)lysine <=> [Dihydrolipoyllysine-residue acetyltransferase] S-acetyldihydrolipoyllysine + Thiamin diphosphate (R03270, EC 1.2.4.1). Catalysed by pyruvate dehydrogenase E1 component subunit alpha: pdhA; pyruvate dehydrogenase E1 component subunit beta: NRE15_01000.
Step 3: [Dihydrolipoyllysine-residue acetyltransferase] S-acetyldihydrolipoyllysine => Acetyl-CoA + Enzyme N6-(dihydrolipoyl)lysine. Acetyl-CoA + Enzyme N6-(dihydrolipoyl)lysine <=> CoA + [Dihydrolipoyllysine-residue acetyltransferase] S-acetyldihydrolipoyllysine (R02569, EC 2.3.1.12). Catalysed by pyruvate dehydrogenase E2 component (dihydrolipoyllysine-residue acetyltransferase): NRE15_01005.
Alternative to steps 1-3: Pyruvate => Acetyl-CoA. Pyruvate + CoA + NAD+ <=> Acetyl-CoA + CO2 + NADH + H+ (R00209, EC 1.2.1.104). Catalysed by pyruvate dehydrogenase E1 component subunit alpha: pdhA; pyruvate dehydrogenase E1 component subunit beta: NRE15_01000; dihydrolipoyl dehydrogenase: lpdA (NRE15_01010); pyruvate dehydrogenase E2 component (dihydrolipoyllysine-residue acetyltransferase): NRE15_01005.
Step 4: Enzyme N6-(dihydrolipoyl)lysine <=> Enzyme N6-(lipoyl)lysine. Enzyme N6-(dihydrolipoyl)lysine + NAD+ <=> Enzyme N6-(lipoyl)lysine + NADH + H+ (R07618, EC 1.8.1.4). Catalysed by dihydrolipoyl dehydrogenase: lpdA.

[Glycine cleavage system (module M00621, complete in this genome)]
Step 1: Glycine + Lipoylprotein <=> [Protein]-S8-aminomethyldihydrolipoyllysine + CO2 (R03425, EC 1.4.4.2). Catalysed by glycine cleavage system P protein (glycine dehydrogenase) subunit 1: gcvPA (NRE15_01475); glycine cleavage system P protein (glycine dehydrogenase) subunit 2: gcvPB (NRE15_01470).
Step 2: [Protein]-S8-aminomethyldihydrolipoyllysine + Tetrahydrofolate <=> Dihydrolipoylprotein + 5,10-Methylenetetrahydrofolate + Ammonia (R04125, EC 2.1.2.10). Catalysed by glycine cleavage system T protein (aminomethyltransferase): gcvT (NRE15_01485), NRE15_11830.
Step 3: Dihydrolipoylprotein <=> Lipoylprotein. Dihydrolipoylprotein + NAD+ <=> Lipoylprotein + NADH + H+ (R03815, EC 1.8.1.4). Catalysed by dihydrolipoyl dehydrogenase: lpdA.
Step 4: From the substrate of step 2: Glycine + Tetrahydrofolate => Ammonia + 5,10-Methylenetetrahydrofolate. Glycine + Tetrahydrofolate + NAD+ <=> 5,10-Methylenetetrahydrofolate + Ammonia + CO2 + NADH + H+ (R01221, EC 1.4.1.27). Catalysed by glycine cleavage system P protein (glycine dehydrogenase) subunit 1: gcvPA; glycine cleavage system P protein (glycine dehydrogenase) subunit 2: gcvPB; dihydrolipoyl dehydrogenase: lpdA; glycine cleavage system T protein (aminomethyltransferase): gcvT, NRE15_11830; glycine cleavage system H protein: gcvH (NRE15_01480).

[Further reactions]
Dihydrolipoylprotein => Enzyme N6-(dihydrolipoyl)lysine. Dihydrolipoylprotein + Lipoyl-carrier protein E2 <=> Glycine cleavage system H + Enzyme N6-(dihydrolipoyl)lysine (R12432, EC 2.3.1.204). Catalysed by lipoyl-[GcvH]:protein N-lipoyltransferase: NRE15_09705.
(R)-Lipoate => Lipoyl-AMP. ATP + (R)-Lipoate <=> Diphosphate + Lipoyl-AMP (R07770, EC 6.3.1.20). Catalysed by lipoate---protein ligase: NRE15_12220.
Octanoic acid => [Lipoyl-carrier protein E2]-N6-octanoyl-L-lysine. ATP + Octanoic acid + Lipoyl-carrier protein E2 <=> [Lipoyl-carrier protein E2]-N6-octanoyl-L-lysine + AMP + Diphosphate (R12429, EC 6.3.1.20). Catalysed by lipoate---protein ligase: NRE15_12220.
(R)-Lipoate => Lipoylprotein. ATP + (R)-Lipoate + Glycine cleavage system H <=> Lipoylprotein + AMP + Diphosphate (R12433, EC 6.3.1.20). Catalysed by lipoate---protein ligase: NRE15_12220.
Dihydrolipoate => Dihydrolipoyl-AMP. ATP + Dihydrolipoate <=> Dihydrolipoyl-AMP + Diphosphate (R12434). Catalysed by lipoate---protein ligase: NRE15_12220.
(R)-Lipoate => Enzyme N6-(lipoyl)lysine. ATP + (R)-Lipoate + Lipoyl-carrier protein E2 <=> Enzyme N6-(lipoyl)lysine + AMP + Diphosphate (R12449, EC 6.3.1.20). Catalysed by lipoate---protein ligase: NRE15_12220.

[Modules complete in this genome]
Glycine cleavage system (M00621)
Pyruvate oxidation, pyruvate => acetyl-CoA (M00307)
